A KEGG organism pathway
Organism: Legionella waltersii (Prokaryotes > Bacteria > other Gammaproteobacteria > Legionella)
Derived from the reference map by orthology, which does not show that the pathway is active here.

Reactions
* L-Methionine => S-Adenosyl-L-methionine. Orthophosphate + Diphosphate + S-Adenosyl-L-methionine <=> ATP + L-Methionine + H2O (R00177, EC 2.5.1.6). Catalysed by S-adenosylmethionine synthetase: metK (SAMEA4504053_2269).
* 3-Dehydroshikimate => 3,5-Dehydroshikimate. 3-Dehydroshikimate + NADP+ <=> 3,5-Dehydroshikimate + NADPH + H+ (R12885, EC 1.1.1.25). Catalysed by shikimate dehydrogenase: aroE (SAMEA4504053_3324).

Name of this pathway: Biosynthesis of various plant secondary metabolites - Legionella waltersii
KEGG pathway lwa00999
Class: Metabolism > Biosynthesis of other secondary metabolites
